7,8-dihydroneopterin triphosphate biosynthesis in Thiothrix nivea DSM 5205

Class: Cofactor biosynthesis. Proteins placed by automatic annotation (unreviewed entries).

Sub-pathway: 7,8-dihydroneopterin triphosphate from GTP
Step 1 of 1: GTP cyclohydrolase I (EC 3.5.4.16). Genes: folE2 (Thini_1744, A0A656HH19), folE (Thini_2898, A0A656HJK9)
  GTP + H2O = 7,8-dihydroneopterin 3'-triphosphate + formate + H(+) [RHEA:17473]
